EMBL GEMs Massilia niastensis DSM 21313: 4 hydroxyphenylacetate catabolism
Organism: Massilia niastensis DSM 21313
6 reactions and 4 genes.
The model file names no subsystems; reactions are grouped by the subsystem or pathway that their identifiers have in BiGG, VMH, KEGG or MetaCyc, so a group may be only a fragment of its pathway.

1. 5 carboxymethyl 2 hydroxymuconate delta isomerase, EC 5.3.3.10
   5-Carboxymethyl-2-hydroxymuconate => 5-Carboxy-2-oxohept-3-enedioate  (cytosol)

2. 5 carboxy 2 oxohept 3 enedioate decarboxylation
   H+ + 5-Carboxy-2-oxohept-3-enedioate => CO2 + 2-Hydroxyhepta-2-4-dienedioate  (cytosol)
   Genes: WP_020654219.1 or WP_020654726.1

3. 2hh24dd hydratase
   H2O + 2-Hydroxyhepta-2-4-dienedioate => 4-Hydroxy-2-ketopimelate  (cytosol)

4. 4h2kpi Lyase, EC 4.1.2.52
   4-Hydroxy-2-ketopimelate => Pyruvate + Succinic semialdehyde  (cytosol)
   Genes: WP_020655295.1

5. 4 hydroxyphenylacetate 3 monooxygenase nadh, EC 1.14.14.9
   H+ + NADH + O2 + 4-Hydroxyphenylacetate => H2O + NAD+ + 3-4-Dihydroxyphenylacetate  (cytosol)
   Genes: WP_020653902.1

6. 3 4 dihydroxyphenylacetate 2 3 dioxygenase, EC 1.13.11.15
   O2 + 3-4-Dihydroxyphenylacetate => H+ + 2-Hydroxy-5-carboxymethylmuconate-Semialdehyde  (cytosol)